Bostr.5325s0047 targets
Boechera stricta, PlantRegMap

Method: promoter motif matches that lie in conserved elements or pass the FunTFBS conservation filter

Targets with a functional binding site (FunTFBS) (115):
Bostr.0124s0016, Bostr.0124s0052, Bostr.0556s0265, Bostr.0556s0297, Bostr.0556s0367, Bostr.0556s0740, Bostr.0568s0141, Bostr.0568s0260, Bostr.0568s0335, Bostr.10064s0035, Bostr.10089s0033, Bostr.10273s0046, Bostr.10273s0204, Bostr.10273s0296, Bostr.11793s0032, Bostr.12659s0015, Bostr.12659s0113, Bostr.12659s0333, Bostr.12659s0334, Bostr.13083s0047, Bostr.13129s0011, Bostr.13129s0281, Bostr.13129s0303, Bostr.13129s0343, Bostr.13158s0103,
Bostr.13158s0186, Bostr.13404s0062, Bostr.13671s0182, Bostr.13671s0183, Bostr.13671s0331, Bostr.13671s0368, Bostr.13671s0478, Bostr.14547s0005, Bostr.14547s0006, Bostr.1460s0031, Bostr.1460s0151, Bostr.15697s0244, Bostr.15774s0053, Bostr.15774s0104, Bostr.17584s0010, Bostr.1774s0007, Bostr.18351s0421, Bostr.19424s0077, Bostr.19424s0120, Bostr.19424s0257, Bostr.19424s0776, Bostr.19424s0905, Bostr.19424s0955, Bostr.19424s0957, Bostr.19424s1003,
Bostr.19427s0015, Bostr.19427s0047, Bostr.19427s0061, Bostr.20129s0237, Bostr.20129s0538, Bostr.2021s0002, Bostr.2021s0057, Bostr.20903s0121, Bostr.20903s0166, Bostr.21942s0016, Bostr.22157s0022, Bostr.22252s0302, Bostr.22252s0359, Bostr.22495s0009, Bostr.23794s0237, Bostr.23794s0239, Bostr.23794s0320, Bostr.23794s0502, Bostr.23794s0681, Bostr.23794s0762, Bostr.23794s0855, Bostr.25219s0093, Bostr.25542s0200, Bostr.2570s0057, Bostr.25993s0114,
Bostr.25993s0229, Bostr.25993s0273, Bostr.25993s0494, Bostr.25993s0547, Bostr.26675s0035, Bostr.26675s0415, Bostr.26833s0105, Bostr.26959s0205, Bostr.27895s0152, Bostr.27991s0013, Bostr.27991s0100, Bostr.28625s0163, Bostr.2902s0218, Bostr.29514s0002, Bostr.29514s0015, Bostr.2983s0088, Bostr.30057s0025, Bostr.30275s0023, Bostr.30275s0086, Bostr.30275s0447, Bostr.3148s0124, Bostr.4824s0004, Bostr.4824s0071, Bostr.5022s0068, Bostr.5763s0018,
Bostr.6864s0229, Bostr.7128s0593, Bostr.7128s0641, Bostr.7200s0090, Bostr.7365s0015, Bostr.7365s0054, Bostr.7867s0467, Bostr.7867s0564, Bostr.7867s0601, Bostr.7867s0959, Bostr.7867s1088, Bostr.7867s1362, Bostr.7867s1450, Bostr.7867s1581, Bostr.7903s0130

Targets with a motif in a conserved element (343):
Bostr.15697s0175, Bostr.0556s0331, Bostr.23794s0783, Bostr.20505s0141, Bostr.29827s0075, Bostr.0124s0139, Bostr.26527s0437, Bostr.10273s0360, Bostr.12659s0120, Bostr.8819s0133, Bostr.29223s0082, Bostr.10064s0046, Bostr.25219s0545, Bostr.12659s0093, Bostr.12659s0263, Bostr.23997s0009, Bostr.7305s0028, Bostr.25463s0156, Bostr.10040s0299, Bostr.23794s0024, Bostr.7867s1421, Bostr.10199s0118, Bostr.7128s0413, Bostr.19424s0705, Bostr.15697s0307,
Bostr.25219s0276, Bostr.13671s0071, Bostr.19424s0670, Bostr.5763s0085, Bostr.13129s0016, Bostr.0568s0274, Bostr.22157s0106, Bostr.24513s0217, Bostr.28625s0248, Bostr.26675s0079, Bostr.26833s0247, Bostr.26833s0428, Bostr.19046s0044, Bostr.28625s0220, Bostr.19424s0842, Bostr.7903s0009, Bostr.10273s0285, Bostr.20129s0043, Bostr.30275s0007, Bostr.18473s0254, Bostr.6251s0144, Bostr.26959s0046, Bostr.2902s0112, Bostr.10040s0213, Bostr.2570s0268,
Bostr.7867s0799, Bostr.2902s0357, Bostr.5022s0005, Bostr.23794s0113, Bostr.4824s0045, Bostr.26833s0435, Bostr.21554s0008, Bostr.7128s0025, Bostr.23794s0854, Bostr.3359s0090, Bostr.26527s0232, Bostr.24513s0005, Bostr.12302s0102, Bostr.25219s0125, Bostr.5022s0053, Bostr.13175s0100, Bostr.25219s0379, Bostr.26833s0338, Bostr.7867s1439, Bostr.21942s0014, Bostr.25542s0017, Bostr.26833s0718, Bostr.1460s0192, Bostr.0568s0182, Bostr.6251s0103,
Bostr.23794s0206, Bostr.13158s0297, Bostr.20129s0024, Bostr.13671s0209, Bostr.13129s0332, Bostr.26833s0153, Bostr.0556s0478, Bostr.15774s0166, Bostr.25542s0161, Bostr.0568s0268, Bostr.30275s0162, Bostr.7128s0270, Bostr.26833s0902, Bostr.7867s1225, Bostr.25463s0247, Bostr.7867s0661, Bostr.25993s0147, Bostr.26833s0802, Bostr.7867s0650, Bostr.7867s0800, Bostr.19424s1057, Bostr.25219s0383, Bostr.19424s0135, Bostr.0568s0196, Bostr.20055s0043,
Bostr.28625s0091, Bostr.2902s0148, Bostr.20903s0010, Bostr.25993s0059, Bostr.23794s0708, Bostr.25993s0185, Bostr.15654s0005, Bostr.1040s0047, Bostr.7128s0635, Bostr.25993s0154, Bostr.25219s0378, Bostr.29223s0123, Bostr.2902s0165, Bostr.10199s0133, Bostr.23794s0734, Bostr.19046s0043, Bostr.20055s0019, Bostr.7867s0380, Bostr.30275s0240, Bostr.18473s0195, Bostr.5763s0014, Bostr.7903s0117, Bostr.22252s0107, Bostr.6864s0173, Bostr.7867s0927,
Bostr.11793s0127, Bostr.26833s0304, Bostr.26527s0285, Bostr.2199s0027, Bostr.26833s0260, Bostr.7867s1174, Bostr.2570s0095, Bostr.10273s0133, Bostr.11793s0066, Bostr.13158s0314, Bostr.13158s0095, Bostr.2902s0311, Bostr.27991s0078, Bostr.26833s0123, Bostr.26527s0336, Bostr.25993s0230, Bostr.3288s0083, Bostr.0556s0705, Bostr.26833s0427, Bostr.14419s0061, Bostr.2570s0310, Bostr.3359s0177, Bostr.7867s1272, Bostr.20505s0120, Bostr.13208s0047,
Bostr.19424s0995, Bostr.2902s0299, Bostr.24513s0190, Bostr.0597s0043, Bostr.7128s0634, Bostr.15774s0114, Bostr.7867s1440, Bostr.18351s0195, Bostr.3359s0044, Bostr.3148s0043, Bostr.13129s0055, Bostr.26833s0889, Bostr.10064s0047, Bostr.2983s0049, Bostr.13158s0285, Bostr.20129s0023, Bostr.3148s0035, Bostr.18351s0196, Bostr.26675s0333, Bostr.29044s0095, Bostr.7867s1466, Bostr.0556s0106, Bostr.19424s0255, Bostr.20505s0140, Bostr.5022s0036,
Bostr.15697s0162, Bostr.25570s0009, Bostr.26527s0278, Bostr.18473s0347, Bostr.12659s0328, Bostr.27895s0168, Bostr.25219s0544, Bostr.22252s0027, Bostr.26833s0677, Bostr.26833s0833, Bostr.29044s0089, Bostr.7867s0040, Bostr.2128s0171, Bostr.26527s0192, Bostr.20129s0289, Bostr.3751s0003, Bostr.13129s0511, Bostr.30275s0075, Bostr.26833s0649, Bostr.25993s0003, Bostr.2902s0237, Bostr.0556s0375, Bostr.20903s0103, Bostr.22252s0348, Bostr.24513s0083,
Bostr.20129s0152, Bostr.20129s0051, Bostr.7365s0072, Bostr.19424s0537, Bostr.26833s0115, Bostr.7128s0334, Bostr.28625s0090, Bostr.26959s0318, Bostr.3288s0032, Bostr.7867s1495, Bostr.13158s0064, Bostr.20903s0168, Bostr.23794s0157, Bostr.26833s0399, Bostr.23794s0597, Bostr.13671s0257, Bostr.13129s0106, Bostr.9345s0012, Bostr.25542s0160, Bostr.7867s0732, Bostr.0568s0356, Bostr.7867s0828, Bostr.7867s0763, Bostr.13129s0107, Bostr.26527s0239,
Bostr.19424s1012, Bostr.13208s0034, Bostr.7200s0046, Bostr.18351s0333, Bostr.0556s0628, Bostr.12659s0022, Bostr.13129s0093, Bostr.27991s0043, Bostr.26675s0436, Bostr.20055s0051, Bostr.23794s0761, Bostr.20129s0160, Bostr.13671s0254, Bostr.6864s0006, Bostr.14419s0062, Bostr.26833s0005, Bostr.10273s0093, Bostr.12659s0219, Bostr.23794s0598, Bostr.0568s0451, Bostr.24513s0180, Bostr.18351s0092, Bostr.7200s0029, Bostr.24399s0043, Bostr.3288s0082,
Bostr.2983s0045, Bostr.0556s0101, Bostr.22252s0173, Bostr.5022s0034, Bostr.10199s0109, Bostr.26959s0373, Bostr.18351s0379, Bostr.0568s0501, Bostr.2983s0211, Bostr.15697s0174, Bostr.26833s0650, Bostr.13083s0023, Bostr.12659s0133, Bostr.2392s0001, Bostr.18351s0311, Bostr.26527s0335, Bostr.13129s0405, Bostr.1460s0163, Bostr.0697s0021, Bostr.10040s0241, Bostr.20129s0390, Bostr.2570s0028, Bostr.20903s0171, Bostr.13129s0446, Bostr.13129s0120,
Bostr.2128s0127, Bostr.7128s0062, Bostr.15774s0211, Bostr.19424s0395, Bostr.25993s0298, Bostr.19424s0303, Bostr.7867s1157, Bostr.2021s0033, Bostr.13208s0032, Bostr.7867s1237, Bostr.30275s0195, Bostr.0568s0226, Bostr.5763s0013, Bostr.7867s1095, Bostr.23794s0184, Bostr.26833s0736, Bostr.19424s0012, Bostr.2199s0012, Bostr.25993s0243, Bostr.0124s0038, Bostr.7867s0859, Bostr.7867s0512, Bostr.23794s0072, Bostr.0568s0068, Bostr.13129s0448,
Bostr.23794s0039, Bostr.18351s0415, Bostr.10273s0476, Bostr.7128s0130, Bostr.30275s0262, Bostr.26675s0195, Bostr.15697s0117, Bostr.18473s0260, Bostr.15774s0331, Bostr.1774s0016, Bostr.25219s0262, Bostr.0568s0017, Bostr.10040s0212, Bostr.7867s0181, Bostr.2983s0205, Bostr.7200s0045, Bostr.27895s0070, Bostr.6758s0034, Bostr.2570s0287, Bostr.4824s0062, Bostr.19424s0526, Bostr.2902s0166, Bostr.28625s0235, Bostr.7903s0080, Bostr.0568s0411,
Bostr.9345s0046, Bostr.28625s0188, Bostr.23794s0266, Bostr.13158s0096, Bostr.26326s0005, Bostr.13208s0033, Bostr.18351s0262, Bostr.19424s0925, Bostr.3148s0048, Bostr.2570s0123, Bostr.9638s0049, Bostr.22252s0164, Bostr.0568s0467, Bostr.10273s0462, Bostr.15774s0167, Bostr.30275s0440, Bostr.7128s0024, Bostr.30057s0083
